Cellular responses to stress

Organism: Gallus gallus
Source: Reactome R-GGA-2262752; GO: cellular response to stress (GO:0033554)

Inferred computationally, by protein orthology, from the curated human pathway; names of forms and residue numbers follow that pathway's proteins.

PMID: 15709958

Part of: Cellular responses to stimuli
Child pathways:
- Cellular response to starvation
- Mitochondrial unfolded protein response (UPRmt)
- Unfolded Protein Response (UPR)
- Cellular response to heat stress
- Cellular Senescence
- Heme signaling
- Cellular response to chemical stress
- Cellular response to hypoxia
- HSP90 chaperone cycle for SHRs
- Cellular response to mitochondrial stress

Members (sub-pathways included) (321): A0A1D5PLJ0, A0A1L1RQ94, A0A3Q3AUQ1, A0A8V0X4Y2, A0A8V0X6G2, A0A8V0YLZ9, A0A8V0YP06, A0A8V0ZUL9, ABCC1, ACTR10, ACTR1A, ADRM1, AFP, AKT1, ALB, ANAPC1, ANAPC10, ANAPC16, ANAPC2, ANAPC4, ANAPC5, ANAPC7, APOA1, APOB, AR, ARNT, ASF1, ATF6B, ATM, ATP6V0B, ATP6V0C, ATP6V0D1, ATP6V0D2, ATP6V1A, ATP6V1B2, ATP6V1C1, ATP6V1C2, ATP6V1D, ATP6V1E1, ATP6V1G1, ATP6V1G3, ATP6V1H, BACH1, BLVRA, BMI1, BTRC, CABIN1, CAMK2A, CAMK2D, CAMK2G, CAT, CBX2, CBX4, CBX8, CCNA1, CCNA2, CCNE1, CCNE2, CCS, CDC16, CDC23, CDC26, CDC27, CDK2, CDK6, CDKN1A, CDKN1B, CDKN2B, CDKN2C, CEBPB, CITED2, COX1, COX4I1, COX5A, COX5B, COX6A1, COX6C, COX7A2, COX7A2L, COX7B, COX7C, CREB3L3, CREB3L4, CREBBP, CREBRF, CRYAB, CUL1, CUL2, CUL3, CYBA, CYBB, CYC, DCTN1, DCTN2, DCTN3, DCTN4, DCTN5, DCTN6, DELE, DEPDC5, DNAJA1, DNAJA4, DNAJB1, DYL2, DYNC1H1, DYNC1I1, DYNC1I2, DYNC1LI1, DYNC1LI2, DYNLL2, EED, EEF1A, EGLN1, EGLN3, EHMT1, EIF2AK1, EIF2AK3, EIF2B, EIF2S1, EIF2S3, ELOB, EP300, EPAS1, ERN1, ERO1A, ESR1, ETS2, EZH2, FKBP4, FKBP5, FLCN, FNIP1, FNIP2, FOS, FZR1, GATSL2, GATSL3, GPX1, GPX2, GPX3, GPX7, GPX8, GSK3A, GSR, H1-0, H1-01, H1-010, H2A-IX, H2AC32, H2AX, H2B-I, H2B-V, H2B-VII, H2B-VIII, H2BK1, H3-I, H3-IX, H4-I, HBA1, HBB, HBE, HBE1, HIF1A, HIF1AN, HIRA, HIST1H2B5L, HM13, HMGA1, HMGA2, HMOX1, HMOX2, HSBP1, HSF1, HSP90AA1, HSP90AB1, HSPA2, HSPA8, HSPB8, ITFG2, JUN, KICS2, KPTN, LAMTOR1, LAMTOR2, LAMTOR3, LAMTOR5, LIMD1, LMNB1, LOC100858386, LOC121108888, LY96, MAFK, MAP2K3, MAP2K4, MAP2K6, MAP3K5, MAPK10, MAPK14, MAPK3, MAPK8, MAPK9, MAPKAPK2, MAPKAPK5, MBTPS1, MBTPS2, MIOS, MLST8, MRE11, MT-CO2, MT-CO3, MTOR, MUL1, NBN, NCF1C, NCF2, NCF4, NDUFA4, NFE2L2, NOX4, NOX5, NPLOC4, NPRL3, NR3C1, NR3C2, NUDT2, OMA1, P4HB, PGR, PHB2, PHC1, PHC2, PHC3, PRDX1, PRDX3, PRKCI, PSMA1, PSMA2, PSMA5, PSMA6, PSMA7, PSMB1, PSMB4, PSMC1, PSMC3, PSMC5, PSMC6, PSMD1, PSMD11, PSMD12, PSMD13, PSMD14, PSMD2, PSMD3, PSMD6, PSMD7, PSMD8, PTGES3, RAD50, RB1, RBBP4, RBX1, RCJMB04_15n2, RCJMB04_19f2, RCJMB04_22f12, RCJMB04_26f23, RCJMB04_2j13, RCJMB04_4j4, RCJMB04_6b22, RNF2, RPA1, RPA2, RPA3, RPS19BP1, RPS27A, RPS6KA1, RPS6KA2, RPS6KA3, RPTOR, RRAGA, RRAGD, SAMTOR, SCMH1, SEC13, SEH1L, SESN1, SESN2, SH3BP4, SIRT1, SLC38A9, SLC46A1, SOD1, SOD2, SOD3, SQSTM1, SRXN1, STIP1, STOML2, SUZ12, SZT2, TCIRG1, TLR4, TRIM58, TXN, TXN2, TXNRD1, TXNRD2, UBA52, UBE2D1, UBE2D2, UBE2D3, UBE2E1, UBN1, UBXN7, UFD1, VCP, WDR24, WDR59, WTIP, XPO1, YWHAE, cpsmb7